Organism: Pan troglodytes
Source: TargetScanHuman 8.0
Method: default predictions from seed matches in 3' UTRs; a lower score predicts stronger repression; sites lie in this species' sequence aligned to the human 3' UTR, and genes are matched by the human symbol

Cumulative weighted context++ score -0.4 or lower (25):
ATP6V1F BNIP2 BTF3L4 CFL2 CHD6 DCUN1D4 ELOVL3 EPC2 GYG1 HIST1H2BD KHDRBS2 KIAA1239 LCMT2 MID1IP1 MINDY2 NUDC PAIP2 PCBD1 RAB38 RABAC1 RHEB SUMO2 TEFM TMED5 TSPAN7

Score from -0.4 to -0.2 (128):
AC140061.12, ACBD3, ACVR1, AL626787.1, ARF4, ARHGAP21, ARID2, ARK2N, BAG4, BCKDHA, BRMS1L, BTBD7, C21orf91, C7orf60, CA5B, COLCA1, CPSF3, CSNK1D, CTC-435M10.3, DAB1, DACH1, DCBLD2, DCUN1D5, DEPDC1B, DR1,
DUSP9, DYRK1A, EFNB2, ENAH, ENOX1, ERGIC2, FAM76A, FBXL4, FBXW7, FKBP6, FLJ20373, FNBP1, FOXA1, GOT2, HBEGF, HNF1B, HS3ST2, IL6ST, ITPKB, ITSN1, KCND2, KITLG, KLF7, KMT5A, LCOR,
LHX6, LIMK2, LIN52, MAGT1, MAPK1, MATR3, MELK, MIA2, MITF, NAA50, NDUFB9, NKX6-1, NR2F2, NUCKS1, NUCLEOLIN, NUDT4, P2RY1, PAN3, PDHB, PFN2, PHKA1, PPAT, PPFIBP1, PPP3R1, PPTC7,
PRKAR1A, PRSS53, PTPN12, RAB13, RAB3B, RAB6B, RAP2B, RBX1, REV3L, RNF11, RP11-407N17.3, RSBN1L, SALL1, SALL4, SATB1, SCAMP1, SEMA6A, SEPHS1, SET, SGCE, SH3BGRL2, SLC10A7, SLC1A3, SLC30A8, SLC40A1,
SLK, SLTM, SNAP91, SNX1, SOCS2, SOX5, SPCS2, SRI, SS18, TCF7L2, TEAD1, THBS1, TJAP1, TMED2, TMEM260, TMEM43, TMEM65, TMEM87A, TRAPPC6B, TRAPPC8, TRIM23, UBE2D3, UBE2W, USP25, ZBTB10,
ZFAND5, ZNF202, ZNF532

Score weaker than -0.2, or not scored (316):
ABHD14B, ABRAXAS1, ACHE, ACVR2B, ADAM22, ADGRL2, AFF1, AFF3, ANKFY1, AP3D1, APPBP2, AQR, ARHGAP12, ARHGAP24, ARHGAP5, ARID4A, ARL5B, ASAP1, ATAD2B, BCLAF1, BHLHE41, BIRC6, C12orf23, C15orf61, C16orf52,
C17orf85, C1H1orf21, C3orf14, CADM1, CAMK2G, CAPZB, CASK, CBX5, CCDC85C, CCR10, CDC37L1, CDH2, CDK12, CELSR1, CENPP, CEP170, CEP350, CEP57, CERT1, CHCHD1, CHD1, CHD4, CHD8, CHD9, CLASP1,
CLLU1, CNKSR3, CNTNAP2, CRK, CSNK2A1, CTDSPL, CUL4B, DAAM1, DCAF7, DENND5B, DGKH, DHX15, DMD, DNMT3A, DONSON, DSEL, DSTYK, DUSP1, DUSP10, E2F3, EDIL3, EIF4E3, EIF4G2, ELF2, ELL,
ELMOD1, EPHA5, ERBB4, EVX2, EXOC5, EYA4, FAM110B, FAM133B, FBRS, FERMT2, FHIP2A, FLRT2, FOXD3, FOXF1, FOXP2, FXR1, FYTTD1, FZD4, FZD5, GBX2, GDF6, GFI1, GIGYF1, GLIS3, GLUD2,
GMEB2, GMFB, GNA13, GNG2, GPBP1, GPC4, GPR183, GPR63, GRHL2, GRHL3, GRIN2A, GSPT1, HHIP, HIF1A, HMG20A, HMX3, HNRNPA0, HOMEZ, HOOK3, HSPA4L, ID4, IFT122, IGF1R, ITGA9, ITGB6,
JMJD1C, KCMF1, KCNJ11, KCNJ13, KDM2B, KDM5A, KDM5B, KDM7A, KIAA0087, KLHDC7A, KMT2A, KMT2C, KPNA1, KRR1, LHX1, LIF, LIMCH1, LIN28B, LIN7A, LOC468188, LPIN2, LSAMP, LUC7L3, MAP2, MAP3K2,
MAP3K3, MAP7D3, MBNL2, MCM10, MCTS1, MEF2C, MEIS2, MEX3A, MFAP2, MGAT4A, MIA3, MIB1, MIDEAS, MSI2, MYO5A, MYO9A, MYRF, MYRIP, NAA15, NACC2, NDRG3, NECTIN4, NETO1, NFAT5, NOP9,
NR6A1, NRIP1, NRP1, NSD1, NSL1, NSUN3, NXPH1, ONECUT2, OPCML, OTP, OTUD4, OTULIN, PAFAH1B1, PAK2, PAPOLG, PAX5, PDE4D, PDGFA, PELI1, PGM2L1, PHF21A, PHLDA1, PIP4K2B, PITPNM2, PLCXD3,
PLD5, PLXNC1, PMEPA1, PPARGC1A, PPP2R2C, PRDM16, PSMC6, PSME3, PTCHD3, PTGIS, PTPRD, PTRH2, QKI, QTMAN, RAB11FIP3, RAD51L3-RFFL, RALGAPB, RALGPS1, RAP1B, RARA, RBBP4, RELCH, RFFL, RFX3, ROCK2,
RP1-170O19.20, RPRD1B, RSBN1, RUNX3, RYBP, SACK1F, SAMD4A, SCG3, SDAD1, SDC4, SEPTIN11, SHC3, SHH, SIK2, SLC12A6, SLC30A1, SLC30A10, SLC44A1, SLC71A1, SLC7A11, SLC7A5, SLC8A1, SMURF1, SMURF2, SNX22,
SNX29, SOBP, SOCS5, SOX11, SOX17, SOX6, SP3, SPPL3, SRGAP1, SRM, SRRD, STAT1, STAT5B, STMN1, STX16, SUFU, SYTL3, SYVN1, TAF4, TAOK1, TBC1D30, TBPL1, TFRC, TGIF1, TLL1,
TLN2, TMED7, TMED8, TMED9, TMEM200C, TMEM26, TNPO1, TRAF3IP2, TRHDE, TRIM44, TRIP12, TRPS1, TSC22D2, TTC7B, TTF2, TTLL7, TXNDC5, UBA2, UBE2K, UBE2V2, UBN2, UBR5, UNC13B, VAPA, VPS13B,
WAPL, WDR37, WEE1, YAP1, ZBTB20, ZBTB7A, ZC3H12C, ZCCHC2, ZEB1, ZFHX3, ZFHX4, ZFYVE9, ZIC1, ZNF395, ZNF516, ZNF652

microRNA family: miR-194 (seed GUAACAG)
Members: ptr-miR-194 UGUAACAGCAACUCCAUGUGGA
